One subsystem of Gut microbiome atlas model msp_0587, a genome-scale metabolic model of unclassified Fusobacterium (metagenomic species pangenome msp_0587): 6 reactions.
The model file names no subsystems; reactions are grouped by the subsystem or pathway that their identifiers have in BiGG, VMH, KEGG or MetaCyc, so a group may be only a fragment of its pathway.

1. 2,5-Diamino-6-hydroxy-4-(5-phosphoribosylamino)-pyrimidine, EC 3.5.4.26
   H2O + H+ + 2,5-Diamino-6-(5'-phosphoribosylamino)-4-pyrimidineone → NH3 + 5-Amino-6--5-phosphoribosylaminouracil  (cytosol)

2. 5-amino-6-(5-phosphoribitylamino)uracil:NADP+ 1'-oxidoreductase, EC 1.1.1.193
   NADPH + H+ + 5-Amino-6--5-phosphoribosylaminouracil → NADP + 5-Amino-6--5-phosphoribitylaminouracil  (cytosol)

3. pyrimidine phosphatase, EC 3.1.3.-
   H2O + 5-Amino-6--5-phosphoribitylaminouracil → Phosphate + H+ + 4--1-D-Ribitylamino-5-aminouracil  (cytosol)

4. ATP:FMN adenylyltransferase, EC 2.7.7.2
   ATP + FMN → PPi + FAD  (cytosol)

5. Riboflavin-5-phosphate phosphohydrolase (acid optimum), EC 3.1.3.2
   H2O + FMN → Phosphate + H+ + Riboflavin  (cytosol)

6. ATP:riboflavin 5'-phosphotransferase, EC 2.7.1.26
   ATP + Riboflavin → ADP + FMN  (cytosol)

Subsystem: Riboflavin metabolism